Organism: Ottowia oryzae. Proteins placed by automatic annotation (unreviewed entries).

Member: aconitate hydratase (EC 4.2.1.3); 2-methylisocitrate dehydratase (EC 4.2.1.99). Genes: acnB (C6570_08500, A0A2S0MEE0)
  citrate = D-threo-isocitrate [RHEA:10336]
  (2S,3R)-3-hydroxybutane-1,2,3-tricarboxylate = 2-methyl-cis-aconitate + H2O [RHEA:17941]

Pathway: propanoate degradation (organic acid metabolism) in Ottowia oryzae.
